EMBL GEMs Stappia stellulata DSM 5886: Butanoate metabolism
Organism: Stappia stellulata DSM 5886
3 reactions and 4 genes.
The model file names no subsystems; reactions are grouped by the subsystem or pathway that their identifiers have in BiGG, VMH, KEGG or MetaCyc, so a group may be only a fragment of its pathway.

1. Acetoin dehydrogenase (ACTD), EC 1.1.1.303
   NAD+ + R Acetoin -> H+ + NADH + Diacetyl  (cytosol)
   Genes: WP_029057429.1

2. Acetoin dehydrogenase (ACTDa)
   NADP+ + R Acetoin -> H+ + NADPH + Diacetyl  (cytosol)
   Genes: WP_029057429.1

3. HCO3 equilibration reaction (HCO3E), EC 4.2.1.1
   CO2 + H2O <-> H+ + Bicarbonate  (cytosol)
   Genes: WP_029056891.1 or WP_037547389.1 or WP_084649957.1 (can also be spontaneous)